11 > 4 > 8 > 2 > 4
Solanum tuberosum, MapMan bin assignment (Mercator4 v7, UniTato)

Identifier: 11.4.8.2.4
Parent bin: Chromatin organisation > nucleosome remodeling > other chromatin remodeling activities > SSO1653-catalytic domain group

Genes assigned to this bin (1):
- Soltu.DM.09G021330
